# Phenylalanine metabolism - Pelagerythrobacter marinus
KEGG pathway pmas00360
Organism: Pelagerythrobacter marinus (Prokaryotes > Bacteria > Alphaproteobacteria > Pelagerythrobacter)
Projected from a reference pathway through KEGG orthologs, so not all of it need apply to this organism.
Only part of this genome's gene assignments is listed here.
Class: Metabolism > Amino acid metabolism

Reactions
trans-Cinnamate => cis-3-(3-Carboxyethenyl)-3,5-cyclohexadiene-1,2-diol. trans-Cinnamate + Oxygen + NADH + H+ <=> cis-3-(3-Carboxyethenyl)-3,5-cyclohexadiene-1,2-diol + NAD+ (R06783, EC 1.14.12.19). Catalysed by 3-phenylpropionate/trans-cinnamate dioxygenase ferredoxin reductase component: NCF86_10565, NCF86_13500, NCF86_16560.
2-Hydroxy-2,4-pentadienoate => 4-Hydroxy-2-oxopentanoate. 2-Hydroxy-2,4-pentadienoate + H2O <=> 4-Hydroxy-2-oxopentanoate (R02601, EC 4.2.1.80). Catalysed by 2-keto-4-pentenoate hydratase: NCF86_14110.
2-(1,2-Epoxy-1,2-dihydrophenyl)acetyl-CoA <=> 2-Oxepin-2(3H)-ylideneacetyl-CoA (R09837, EC 5.3.3.18). Catalysed by 2-(1,2-epoxy-1,2-dihydrophenyl)acetyl-CoA isomerase: NCF86_05945.
3-Oxo-5,6-dehydrosuberyl-CoA => 5-Carboxy-2-pentenoyl-CoA. 3-Oxo-5,6-dehydrosuberyl-CoA + CoA <=> 5-Carboxy-2-pentenoyl-CoA + Acetyl-CoA (R09839, EC 2.3.1.223). Catalysed by 2-(1,2-epoxy-1,2-dihydrophenyl)acetyl-CoA isomerase: NCF86_05945.
5-Carboxy-2-pentenoyl-CoA => (3S)-3-Hydroxyadipyl-CoA. 5-Carboxy-2-pentenoyl-CoA + H2O <=> (3S)-3-Hydroxyadipyl-CoA (R06942, EC 4.2.1.17). Catalysed by enoyl-CoA hydratase: NCF86_14270.
(3S)-3-Hydroxyadipyl-CoA => 3-Oxoadipyl-CoA. (3S)-3-Hydroxyadipyl-CoA + NAD+ <=> 3-Oxoadipyl-CoA + NADH + H+ (R06941, EC 1.1.1.157). Catalysed by 3-hydroxybutyryl-CoA dehydrogenase: NCF86_11845.
Phenylpropanoate => cis-3-(Carboxy-ethyl)-3,5-cyclo-hexadiene-1,2-diol. Phenylpropanoate + Oxygen + NADH + H+ <=> cis-3-(Carboxy-ethyl)-3,5-cyclo-hexadiene-1,2-diol + NAD+ (R06782, EC 1.14.12.19). Catalysed by 3-phenylpropionate/trans-cinnamate dioxygenase ferredoxin reductase component: NCF86_10565, NCF86_13500, NCF86_16560.
Phenylpyruvate <=> L-Phenylalanine. L-Phenylalanine + 2-Oxoglutarate <=> Phenylpyruvate + L-Glutamate (R00694, EC 2.6.1.57, 2.6.1.9). Catalysed by histidinol-phosphate aminotransferase: hisC (NCF86_14535); aromatic-amino-acid transaminase: NCF86_10200.
D-Phenylalanine => Phenylpyruvate. D-Phenylalanine + H2O + Quinone <=> Phenylpyruvate + Ammonia + Hydroquinone (R01374, EC 1.4.5.1). Catalysed by D-amino-acid dehydrogenase: NCF86_02765.
Phenylpyruvate => 2-Hydroxyphenylacetate. Phenylpyruvate + Oxygen <=> 2-Hydroxyphenylacetate + CO2 (R01372, EC 1.13.11.27). Catalysed by 4-hydroxyphenylpyruvate dioxygenase: hppD (NCF86_05845).
Phenylacetaldehyde <=> Phenylacetic acid. Phenylacetaldehyde + NAD+ + H2O <=> Phenylacetic acid + NADH + H+ (R02536, EC 1.2.1.39). Catalysed by phenylacetaldehyde dehydrogenase: NCF86_10785.
2-Phenylacetamide => Phenylacetic acid. 2-Phenylacetamide + H2O <=> Phenylacetic acid + Ammonia (R02540, EC 3.5.1.4). Catalysed by amidase: NCF86_07330.
L-Phenylalanine => 2-Phenylacetamide. L-Phenylalanine + Oxygen <=> 2-Phenylacetamide + CO2 (R00698, EC 1.11.1.21). Catalysed by catalase-peroxidase: katG (NCF86_10805).
L-Phenylalanine => L-Tyrosine. Tetrahydrobiopterin + L-Phenylalanine + Oxygen <=> Dihydrobiopterin + L-Tyrosine + H2O (R01795, EC 1.14.16.1). Catalysed by phenylalanine-4-hydroxylase: phhA (NCF86_14730).
